MapMan bin: Protein homeostasis > ubiquitin-proteasome system > 26S proteasome > 20S core particle > alpha-type components > component alpha type-7
Species: Spirodela polyrhiza
Database: MapMan bin assignment (MapMan store resource 545)
Identifier: 19.2.5.1.1.7
Parent bin: Protein homeostasis > ubiquitin-proteasome system > 26S proteasome > 20S core particle > alpha-type components

Genes assigned to this bin (1):
- spipo20g0006700
